Pathway: Viral life cycle - HIV-1 - Sphingopyxis sp. J-6
KEGG pathway spjj03250
Organism: Sphingopyxis sp. J-6 (Prokaryotes > Bacteria > Alphaproteobacteria > Sphingopyxis)
Projected from a reference pathway through KEGG orthologs, so not all of it need apply to this organism.
Class: Genetic Information Processing > Information processing in viruses

Genes:
- V6U71_17895: peptidylprolyl isomerase [K03767; EC 5.2.1.8]
